Organism: Carpinus fangiana
Source: MapMan bin assignment (PLAZA 5.0)

Regulatory protein (1):
Cfa023559

Regulatory protein (1):
Cfa018204

MapMan bin: Cell cycle organisation > mitosis and meiosis > sister chromatid separation > meiosis II spindle orientation
Identifier: 13.3.4.6
Parent bin: Cell cycle organisation > mitosis and meiosis > sister chromatid separation
Child terms with annotated genes: Cell cycle organisation > mitosis and meiosis > sister chromatid separation > meiosis II spindle orientation > regulatory protein (JASON) (1); Cell cycle organisation > mitosis and meiosis > sister chromatid separation > meiosis II spindle orientation > regulatory protein (PS1) (1)
